Pathway: O-Antigen repeat unit biosynthesis - Pseudoalteromonas viridis
KEGG pathway pvb00542
Organism: Pseudoalteromonas viridis (Prokaryotes > Bacteria > other Gammaproteobacteria > Pseudoalteromonas)
Genes are placed on KEGG's reference pathway by orthology. The organism may not use every step.
Class: Metabolism > Glycan biosynthesis and metabolism

O-antigen is a repetitive glycan polymer synthesized as the most variable part in the lipopolysaccharide (LPS) biosynthesis (map00541). Structural diversity of O-antigen repeat units results from genetic diversity as summarized here for completely sequenced Escherichia coli genomes, many of which are for pathogenic strains.

[Genes]
- wecA (J5X90_03390): UDP-N-acetylglucosamine--undecaprenyl-phosphate N-acetylglucosaminephosphotransferase [K02851; EC 2.7.8.33, 2.7.8.35]
